AGORA2 Desulfovibrio piger ATCC 29098: Biotin metabolism
Organism: Desulfovibrio piger ATCC 29098
6 reactions and 4 genes.

1. 8-amino-7-oxononanoate synthase, EC 2.3.1.47
   L-alanine + proton + Pimeloyl-CoA ⇌ 8-Amino-7-oxononanoate + Carbon dioxide + Coenzyme A  (cytosol)
   MetaNetX MNXR733

2. adenosylmethionine-8-amino-7-oxononanoate transaminase, EC 2.6.1.62
   8-Amino-7-oxononanoate + S-Adenosyl-L-methionine ⇌ S-Adenosyl-4-methylthio-2-oxobutanoate + 7,8-Diaminononanoate  (cytosol)
   Genes: 411464.8.141.peg
   MetaNetX MNXR700

3. dethiobiotin synthase, EC 6.3.3.3
   ATP + Carbon dioxide + 7,8-Diaminononanoate → ADP + Dethiobiotin + 3 proton + hydrogenphosphate  (cytosol)
   Genes: 411464.8.141.peg
   MetaNetX MNXR1455

4. Biotin synthase, EC 2.8.1.6
   S-Adenosyl-L-methionine + Dethiobiotin + Sulfur → Biotin + 5-Deoxyadenosine + proton + L-methionine  (cytosol)
   Genes: 411464.8.140.peg
   MetaNetX MNXR81823

5. biotin-[acetyl-CoA-carboxylase] ligase, irreversible, EC 6.2.1.11, 6.3.4.9, 6.3.4.10, 6.3.4.11, 6.3.4.15
   Biotinyl-5-AMP + Diphosphate → ATP + Biotin + proton  (cytosol)
   Genes: 411464.8.peg.1062
   MetaNetX MNXR934

6. biotin-carboxyl-carrier-protein:carbon-dioxide ligase (ADP-forming)
   Holocarboxylase (biotin covalent bound to Lys residue of apoC) + ATP + Bicarbonate → ADP + Carboxybiotin-carboxyl-carrier protein + proton + hydrogenphosphate  (cytosol)
   Genes: 411464.8.peg.1062 and 411464.8.peg.1687